Biotin biosynthesis in Photorhabdus thracensis

Class: Cofactor biosynthesis. Proteins placed by automatic annotation (unreviewed entries).

Sub-pathway: 7,8-diaminononanoate from 8-amino-7-oxononanoate (SAM route)
Step 1 of 1: adenosylmethionine--8-amino-7-oxononanoate transaminase (EC 2.6.1.62). Genes: bioA (VY86_15160, A0A0F7LRJ2)
  (8S)-8-amino-7-oxononanoate + S-adenosyl-L-methionine = S-adenosyl-4-methylsulfanyl-2-oxobutanoate + (7R,8S)-7,8-diammoniononanoate [RHEA:16861]

Sub-pathway: biotin from 7,8-diaminononanoate
Step 1 of 2: dethiobiotin synthase (EC 6.3.3.3). Genes: bioD (VY86_15180, A0A0F7LPI7), bioD (VY86_19940, A0A0F7LTQ3)
  (7R,8S)-7,8-diammoniononanoate + CO2 + ATP = (4R,5S)-dethiobiotin + ADP + phosphate + 3 H(+) [RHEA:15805]
Step 2 of 2: biotin synthase (EC 2.8.1.6). Genes: bioB (VY86_15165, A0A0F7LRU1)
  (4R,5S)-dethiobiotin + (sulfur carrier)-SH + 2 reduced [2Fe-2S]-[ferredoxin] + 2 S-adenosyl-L-methionine = (sulfur carrier)-H + biotin + 2 5'-deoxyadenosine + 2 L-methionine + 2 oxidized [2Fe-2S]-[ferredoxin] [RHEA:22060]

Not placed at a step:
Member: enoyl-[acyl-carrier-protein] reductase (NADH) (EC 1.3.1.9). Genes: VY86_18590 (A0A0F7LPB0)
  a 2,3-saturated acyl-[ACP] + NAD(+) = a (2E)-enoyl-[ACP] + NADH + H(+) [RHEA:10240]
Member: malonyl-[acyl-carrier protein] O-methyltransferase (EC 2.1.1.197). Genes: bioC (VY86_15175, A0A0F7LMJ1)
  malonyl-[ACP] + S-adenosyl-L-methionine = malonyl-[ACP] methyl ester + S-adenosyl-L-homocysteine [RHEA:17105]
Member: 8-amino-7-oxononanoate synthase (EC 2.3.1.47). Genes: bioF (VY86_15170, A0A0F7LR76)
  6-carboxyhexanoyl-[ACP] + L-alanine + H(+) = (8S)-8-amino-7-oxononanoate + holo-[ACP] + CO2 [RHEA:42288]
Member: pimeloyl-[acyl-carrier protein] methyl ester esterase (EC 3.1.1.85). Genes: bioH (VY86_08900, A0A0F7LNI8)
  6-carboxyhexanoyl-[ACP] methyl ester + H2O = 6-carboxyhexanoyl-[ACP] + methanol + H(+) [RHEA:42700]
